Pyrimidine catabolism in Lysinibacillus sphaericus OT4b25
Subsystem of AGORA2 Lysinibacillus sphaericus OT4b25, a genome-scale metabolic model of Lysinibacillus sphaericus OT4b25, version 2.01. It holds 20 reactions and 12 genes.
Reactions are grouped by the subsystem they have in other AGORA2 strains.

1. Cytosine Deaminase, EC 3.5.4.1
   cytosine + H2O + H+ → Ammonium + uracil  (cytoplasm)
   Genes: Lysinibacillus_sphaericus_OT4b25__.RAST.CDS.1645 or Lysinibacillus_sphaericus_OT4b25__.RAST.CDS.1646

2. Pyrimidine-Nucleoside Phosphorylase (Uracil), EC 2.4.2.2, 2.4.2.3
   phosphate + Uridine ⇌ alpha-D-Ribose 1-phosphate + uracil  (cytoplasm)
   Genes: Lysinibacillus_sphaericus_OT4b25__.RAST.CDS.4150

3. pyrimidine nucleoside phosphorylase cytosine, EC 2.4.2.2
   cytosine + alpha-D-Ribose 1-phosphate ⇌ Cytidine + phosphate  (cytoplasm)
   Genes: Lysinibacillus_sphaericus_OT4b25__.RAST.CDS.4150

4. Cytidine Deaminase, EC 3.5.4.5
   Cytidine + H2O + H+ → Ammonium + Uridine  (cytoplasm)
   Genes: Lysinibacillus_sphaericus_OT4b25__.RAST.CDS.2155

5. Dihydropyrimidinase (5, 6-Dihydrouracil), EC 3.5.2.2
   5,6-dihydrouracil + H2O → N-carbamoyl-beta-alaninate + H+  (cytoplasm)
   Genes: Lysinibacillus_sphaericus_OT4b25__.RAST.CDS.3856

6. B-Ureidopropionase, EC 3.5.1.6
   N-carbamoyl-beta-alaninate + H2O + 2 H+ → beta-alanine + CO2 + Ammonium  (cytoplasm)
   Genes: Lysinibacillus_sphaericus_OT4b25__.RAST.CDS.3857

7. Dihydropyrimidinase (Dihydrothymine), EC 3.5.2.2
   5,6-dihydrothymine + H2O → 3-Ureidoisobutyrate + H+  (cytoplasm)
   Genes: Lysinibacillus_sphaericus_OT4b25__.RAST.CDS.3856

8. Beta-Ureidopropionase (D-3-Amino-Isobutanoate Forming)
   3-Ureidoisobutyrate + H2O + 2 H+ → D-3-Amino-isobutanoate + CO2 + Ammonium  (cytoplasm)
   Genes: Lysinibacillus_sphaericus_OT4b25__.RAST.CDS.3857

9. Dihydrothymin Dehydrogenase (NADP), EC 1.3.1.2
   5,6-dihydrothymine + NADP+ ⇌ H+ + NADPH + Thymine  (cytoplasm)
   Genes: Lysinibacillus_sphaericus_OT4b25__.RAST.CDS.3854

10. dihydrouracil dehydrogenase (NADP) irreversible
   5,6-dihydrouracil + NADP+ → H+ + NADPH + uracil  (cytoplasm)
   Genes: Lysinibacillus_sphaericus_OT4b25__.RAST.CDS.3854

11. DUTP Diphosphatase, EC 3.6.1.-, 3.6.1.23, 3.6.1.9
   dUTP + H2O → dUMP + H+ + Diphosphate  (cytoplasm)
   Genes: Lysinibacillus_sphaericus_OT4b25__.RAST.CDS.4011

12. DCMP Deaminase, EC 3.5.4.12
   dCMP + H2O + H+ ⇌ dUMP + Ammonium  (cytoplasm)
   Genes: Lysinibacillus_sphaericus_OT4b25__.RAST.CDS.2022

13. 5-Nucleotidase (dUMP), EC 3.1.3.5, 3.1.3.89
   dUMP + H2O → Deoxyuridine + phosphate  (cytoplasm)
   Genes: Lysinibacillus_sphaericus_OT4b25__.RAST.CDS.2830 or Lysinibacillus_sphaericus_OT4b25__.RAST.CDS.3872

14. 5-Methylcytosine aminohydrolase, EC 3.5.4.1
   5-Methylcytosine + H2O + H+ → Ammonium + Thymine  (cytoplasm)
   Genes: Lysinibacillus_sphaericus_OT4b25__.RAST.CDS.1646 or Lysinibacillus_sphaericus_OT4b25__.RAST.CDS.1645

15. 5-Nucleotidase (UMP), EC 3.1.3.5
   H2O + UMP → phosphate + Uridine  (cytoplasm)
   Genes: Lysinibacillus_sphaericus_OT4b25__.RAST.CDS.3872 or Lysinibacillus_sphaericus_OT4b25__.RAST.CDS.2830

16. 5-Nucleotidase (CMP), EC 3.1.3.5, 3.1.3.91
   CMP + H2O → Cytidine + phosphate  (cytoplasm)
   Genes: Lysinibacillus_sphaericus_OT4b25__.RAST.CDS.3872 or Lysinibacillus_sphaericus_OT4b25__.RAST.CDS.2830

17. 5-Nucleotidase (dTMP), EC 3.1.3.35, 3.1.3.5, 3.1.3.89
   dTMP + H2O → phosphate + Thymidine  (cytoplasm)
   Genes: Lysinibacillus_sphaericus_OT4b25__.RAST.CDS.3872 or Lysinibacillus_sphaericus_OT4b25__.RAST.CDS.2830

18. Deoxycytidine Deaminase, EC 3.5.4.5
   Deoxycytidine + H2O + H+ → Deoxyuridine + Ammonium  (cytoplasm)
   Genes: Lysinibacillus_sphaericus_OT4b25__.RAST.CDS.2155

19. 5-Nucleotidase (dCMP), EC 3.1.3.5, 3.1.3.89
   dCMP + H2O → Deoxycytidine + phosphate  (cytoplasm)
   Genes: Lysinibacillus_sphaericus_OT4b25__.RAST.CDS.3872 or Lysinibacillus_sphaericus_OT4b25__.RAST.CDS.2830

20. ATP:Deoxycitidine 5-Phosphotransferase, EC 2.7.1.74
   ATP + Deoxycytidine → ADP + dCMP + H+  (cytoplasm)
   Genes: Lysinibacillus_sphaericus_OT4b25__.RAST.CDS.555

Genes: Lysinibacillus_sphaericus_OT4b25__.RAST.CDS.3857, Lysinibacillus_sphaericus_OT4b25__.RAST.CDS.1645, Lysinibacillus_sphaericus_OT4b25__.RAST.CDS.1646, Lysinibacillus_sphaericus_OT4b25__.RAST.CDS.2155, Lysinibacillus_sphaericus_OT4b25__.RAST.CDS.2022, Lysinibacillus_sphaericus_OT4b25__.RAST.CDS.3856, Lysinibacillus_sphaericus_OT4b25__.RAST.CDS.3854, Lysinibacillus_sphaericus_OT4b25__.RAST.CDS.4011, Lysinibacillus_sphaericus_OT4b25__.RAST.CDS.2830, Lysinibacillus_sphaericus_OT4b25__.RAST.CDS.3872, Lysinibacillus_sphaericus_OT4b25__.RAST.CDS.4150, Lysinibacillus_sphaericus_OT4b25__.RAST.CDS.555